Selenocysteinyl-tRNA(Sec) biosynthesis in Letharia lupina

Class: Aminoacyl-tRNA biosynthesis. Proteins placed by automatic annotation (unreviewed entries).

Other members. Genes: HO133_011074 (A0A8H6FDH5), HO133_006984 (A0A8H6FI12)
